DTTP biosynthesis in Thermogemmata fonticola

Class: Pyrimidine metabolism. Proteins placed by automatic annotation (unreviewed entries).

Member: thymidylate synthase (FAD) (EC 2.1.1.148). Genes: thyX (H0921_12325, A0A7V8VF87)
  dUMP + (6R)-5,10-methylene-5,6,7,8-tetrahydrofolate + NADPH + H(+) = dTMP + (6S)-5,6,7,8-tetrahydrofolate + NADP(+) [RHEA:29043]
